# PRKG1
Organism: Homo sapiens

Predicted complexes listed under this subunit:
ZKSCAN1, PRKG1 [hu.MAP3]
ZKSCAN1, ZNF91, PRKG1 [hu.MAP3]